Organism: Populus trichocarpa
Source: MapMan bin assignment (PLAZA 5.0)

Genes assigned to this bin (5):
LOC18094642, LOC7456071, LOC7471617, LOC7471614, LOC7471616

MapMan bin: Cell wall organisation > pectin > modification and degradation > polygalacturonase activities > polygalacturonase (QRT3)
Identifier: 21.3.5.1.2
Parent bin: Cell wall organisation > pectin > modification and degradation > polygalacturonase activities
